XMP biosynthesis via de novo pathway in Photobacterium aquae

Class: Purine metabolism. Proteins placed by automatic annotation (unreviewed entries).

Sub-pathway: XMP from IMP
Step 1 of 1: IMP dehydrogenase (EC 1.1.1.205). Genes: guaB (ABT56_10670, A0A0J1H2I9)
  IMP + NAD(+) + H2O = XMP + NADH + H(+) [RHEA:11708]
